One subsystem of Gut microbiome atlas model msp_0912, a genome-scale metabolic model of unclassified Clostridiales 5 (metagenomic species pangenome msp_0912): 18 reactions.
The model file names no subsystems; reactions are grouped by the subsystem or pathway that their identifiers have in BiGG, VMH, KEGG or MetaCyc, so a group may be only a fragment of its pathway.

- ATP + H+ + L-Tyrosine + tRNA(Tyr) → PPi + AMP + L-Tyrosyl-tRNA(Tyr) in the cytosol. L-Tyrosine:tRNA(Tyr) ligase (AMP-forming) (EC 6.1.1.1), no gene assigned.
- ATP + L-Alanine + H+ + tRNA(Ala) → PPi + AMP + L-Alanyl-tRNA in the cytosol. L-Alanine:tRNA(Ala) ligase (AMP-forming) (EC 6.1.1.7), no gene assigned.
- ATP + L-Arginine + H+ + tRNA(Arg) → PPi + AMP + L-Arginyl-tRNA in the cytosol. L-Arginine:tRNA(Arg) ligase (AMP-forming) (EC 6.1.1.19), no gene assigned.
- ATP + H+ + L-Asparagine + tRNA(Asn) → PPi + AMP + Asn-tRNA(Asn) in the cytosol. L-Asparagine:tRNA(Asn) ligase (AMP-forming) (EC 6.1.1.22), no gene assigned.
- ATP + H+ + L-Cysteine + tRNA(Cys) → PPi + AMP + L-Cysteinyl-tRNA(Cys) in the cytosol. L-Cysteine:tRNA(Cys) ligase (AMP-forming) (EC 6.1.1.16), no gene assigned.
- ATP + L-Glutamine + H+ + tRNA(Gln) → PPi + AMP + Gln-tRNA(Gln) in the cytosol. L-Glutamine:tRNA(Gln) ligase (AMP-forming) (EC 6.1.1.18), no gene assigned.
- ATP + Glycine + H+ + tRNA(Gly) → PPi + AMP + Glycyl-tRNA(Gly) in the cytosol. Glycine:tRNA(Gly) ligase (AMP-forming) (EC 6.1.1.14), no gene assigned.
- ATP + H+ + L-Histidine + tRNA(His) → PPi + AMP + L-Histidyl-tRNA(His) in the cytosol. L-Histidine:tRNA(His) ligase (AMP-forming) (EC 6.1.1.21), no gene assigned.
- ATP + H+ + L-Isoleucine + tRNA(Ile) → PPi + AMP + L-Isoleucyl-tRNA(Ile) in the cytosol. L-Isoleucine:tRNA(Ile) ligase (AMP-forming) (EC 6.1.1.5), no gene assigned.
- ATP + H+ + L-Leucine + tRNA(Leu) → PPi + AMP + L-Leucyl-tRNA in the cytosol. L-Leucine:tRNA(Leu) ligase (AMP-forming) (EC 6.1.1.4), no gene assigned.
- ATP + L-Methionine + H+ + tRNA(Met) → PPi + AMP + L-Methionyl-tRNA in the cytosol. L-Methionine:tRNAMet ligase (AMP-forming) (EC 6.1.1.10), no gene assigned.
- ATP + L-Phenylalanine + H+ + tRNA(Phe) → PPi + AMP + L-Phenylalanyl-tRNA(Phe) in the cytosol. L-Phenylalanine:tRNA(Ala) ligase (AMP-forming) (EC 6.1.1.20), no gene assigned.
- ATP + H+ + L-Proline + tRNA(Pro) → PPi + AMP + L-Prolyl-tRNA(Pro) in the cytosol. L-Proline:tRNA(Pro) ligase (AMP-forming) (EC 6.1.1.15), no gene assigned.
- ATP + L-Serine + tRNA(Ser) → PPi + AMP + L-Seryl-tRNA(Ser) in the cytosol. L-Serine:tRNA(Ser) ligase (AMP-forming) (EC 6.1.1.11), no gene assigned.
- ATP + L-Threonine + tRNA(Thr) → PPi + AMP + L-Threonyl-tRNA(Thr) in the cytosol. L-Threonine:tRNA(Thr) ligase (AMP-forming) (EC 6.1.1.3), no gene assigned.
- ATP + L-Tryptophan + H+ + tRNA(Trp) → PPi + AMP + L-Tryptophanyl-tRNA(Trp) in the cytosol. L-Tryptophan -tRNA(Trp) ligase (AMP-forming) (EC 6.1.1.2), no gene assigned.
- ATP + H+ + L-Valine + tRNA(Val) → PPi + AMP + L-Valyl-tRNA(Val) in the cytosol. L-Valine:tRNAVal ligase (AMP-forming) (EC 6.1.1.9), no gene assigned.
- ATP + L-Aspartate + H+ + tRNA(Asp) → PPi + AMP + L-Aspartyl-tRNA(Asp) in the cytosol. L-Aspartate:tRNA(Asp) ligase (AMP-forming) (EC 6.1.1.12, 6.1.1.23), no gene assigned.

Subsystem: Aminoacyl-tRNA biosynthesis